Protein biosynthesis > ribosome biogenesis > large ribosomal subunit (LSU) > LSU processome > 60S ribosomal subunit cytoplasmic maturation > elongation-factor-like regulatory GTPase (Efl1)
Chenopodium quinoa, MapMan bin assignment (PLAZA 5.0)

Identifier: 17.1.2.2.3.4
Parent bin: Protein biosynthesis > ribosome biogenesis > large ribosomal subunit (LSU) > LSU processome > 60S ribosomal subunit cytoplasmic maturation

Genes assigned to this bin (2):
- AUR62001583
- AUR62020200
